ERFE
Organism: Homo sapiens
Evidence: text mining, prediction, high-throughput screens or automatic expansion of pathway diagrams; not curated as such by hand
Identifier: Q4G0M1
Protein name: Erythroferrone

Text-mined or predicted regulation:
Transcription factors without a cited paper, each regulates transcription of ERFE: CTCF, TFAP2C [PAZAR, DoRothEA confidence D]